# MIRBASE_MIR8733

Organism: Gossypium raimondii
Source: PlantGSEA

Predicted targets of miR8733

Genes (3):
Gorai.005G023200 Gorai.007G221600 Gorai.013G270600
